Path2Models BMID000000141880: Fatty acid elongation
Organism: Mycobacterium ulcerans (strain Agy99)
25 reactions and 42 genes.
The model assigns no subsystems; reactions are grouped by the KEGG pathway of their KEGG reaction, so a group may be only a fragment of its pathway. Arrows are two-way because the pipeline did not curate directions.

1. butanoyl-CoA:acetyl-CoA C-butanoyltransferase (MNXR343_i), EC 2.3.1.155, 2.3.1.16, 2.3.1.9
   CoA + 3-oxohexanoyl-CoA ⇌ acetyl-CoA(4-) + butanoyl-CoA  (intracellular)
   Genes: MUL_0207 or MUL_0296 or MUL_0357 or MUL_1167 or MUL_3938 or MUL_4082 or MUL_4107 or MUL_4119 or MUL_4717 or MUL_0971 or MUL_2143 or MUL_2563

2. Hexanoyl-CoA:acetyl-CoA C-acyltransferase (MNXR344_i), EC 2.3.1.155, 2.3.1.16, 2.3.1.9
   CoA + 3-oxooctanoyl-CoA ⇌ acetyl-CoA(4-) + hexanoyl-CoA  (intracellular)
   Genes: MUL_0971 or MUL_2143 or MUL_2563

3. Octanoyl-CoA:acetyl-CoA C-acyltransferase (MNXR345_i), EC 2.3.1.155, 2.3.1.16, 2.3.1.9
   CoA + 3-oxodecanoyl-CoA ⇌ acetyl-CoA(4-) + octanoyl-CoA(4-)  (intracellular)
   Genes: MUL_0971 or MUL_2143 or MUL_2563

4. Decanoyl-CoA:acetyl-CoA C-acyltransferase (MNXR346_i), EC 2.3.1.155, 2.3.1.16, 2.3.1.9
   CoA + 3-oxolauroyl-CoA ⇌ acetyl-CoA(4-) + decanoyl-CoA  (intracellular)
   Genes: MUL_0971 or MUL_2143 or MUL_2563

5. Lauroyl-CoA:acetyl-CoA C-acyltransferase (MNXR347_i), EC 2.3.1.155, 2.3.1.16, 2.3.1.9
   CoA + 3-oxotetradecanoyl-CoA ⇌ acetyl-CoA(4-) + lauroyl-CoA(4-)  (intracellular)
   Genes: MUL_0971 or MUL_2143 or MUL_2563

6. myristoyl-CoA:acetylCoA C-myristoyltransferase (MNXR348_i), EC 2.3.1.155, 2.3.1.16, 2.3.1.9
   CoA + 3-oxopalmitoyl-CoA(4-) ⇌ acetyl-CoA(4-) + myristoyl-CoA(4-)  (intracellular)
   Genes: MUL_0971 or MUL_2143 or MUL_2563

7. trans-Tetradec-2-enoyl-CoA reductase (MNXR15513_i), EC 1.3.1.38, 1.3.1.8
   H(+) + NADPH + trans-tetradec-2-enoyl-CoA ⇌ myristoyl-CoA(4-) + NADP(+)  (intracellular)
   Genes: MUL_1151 or MUL_1233 or MUL_2432 or MUL_2756 or MUL_2757 or MUL_3367 or MUL_4704 or MUL_4790

8. hexadecanoyl-CoA:NADP+ trans-2-oxidoreductase (MNXR14765_i), EC 1.3.1.38, 1.3.1.8
   H(+) + (E)-hexadec-2-enoyl-CoA + NADPH ⇌ NADP(+) + palmitoyl-CoA  (intracellular)
   Genes: MUL_1151 or MUL_1233 or MUL_2432 or MUL_2756 or MUL_2757 or MUL_3367 or MUL_4704 or MUL_4790

9. trans-Dodec-2-enoyl-CoA reductase (MNXR15466_i), EC 1.3.1.38, 1.3.1.8
   H(+) + NADPH + trans-dodec-2-enoyl-CoA(4-) ⇌ lauroyl-CoA(4-) + NADP(+)  (intracellular)
   Genes: MUL_1151 or MUL_1233 or MUL_2432 or MUL_2756 or MUL_2757 or MUL_3367 or MUL_4704 or MUL_4790

10. trans-Dec-2-enoyl-CoA reductase (MNXR15771_i), EC 1.3.1.38, 1.3.1.8
   H(+) + trans-dec-2-enoyl-CoA + NADPH ⇌ decanoyl-CoA + NADP(+)  (intracellular)
   Genes: MUL_1151 or MUL_1233 or MUL_2432 or MUL_2756 or MUL_2757 or MUL_3367 or MUL_4704 or MUL_4790

11. trans-Oct-2-enoyl-CoA reductase (MNXR11079_i), EC 1.3.1.38, 1.3.1.8
   H(+) + NADPH + trans-oct-2-enoyl-CoA ⇌ octanoyl-CoA(4-) + NADP(+)  (intracellular)
   Genes: MUL_1151 or MUL_1233 or MUL_2432 or MUL_2756 or MUL_2757 or MUL_3367 or MUL_4704 or MUL_4790

12. trans-Hex-2-enoyl-CoA reductase (MNXR11078_i), EC 1.3.1.38, 1.3.1.8
   H(+) + NADPH + trans-hex-2-enoyl-CoA ⇌ NADP(+) + hexanoyl-CoA  (intracellular)
   Genes: MUL_1151 or MUL_1233 or MUL_2432 or MUL_2756 or MUL_2757 or MUL_3367 or MUL_4704 or MUL_4790

13. Palmitoyl-CoA hydrolase (MNXR1988_i), EC 3.1.2.2, 3.1.2.22
   H2O + palmitoyl-CoA ⇌ H(+) + palmitate + CoA  (intracellular)
   Genes: MUL_1599 or MUL_3249 or MUL_3274 or MUL_3431 or MUL_3542 or MUL_4349

14. (S)-hydroxyhexanoyl-CoA:NAD+ oxidoreductase (MNXR2901_i), EC 1.1.1.211, 1.1.1.35
   H(+) + NADH(2-) + 3-oxohexanoyl-CoA ⇌ (S)-3-hydroxyhexanoyl-CoA + NAD(+)  (intracellular)
   Genes: MUL_0295

15. (S)-Hydroxyhexanoyl-CoA hydro-lyase (MNXR1866_i), EC 4.2.1.-, 4.2.1.17, 4.2.1.74
   H2O + trans-hex-2-enoyl-CoA ⇌ (S)-3-hydroxyhexanoyl-CoA  (intracellular)
   Genes: MUL_0209 or MUL_0210 or MUL_0236 or MUL_0295 or MUL_0713 or MUL_0754 or MUL_0756 or MUL_0985 or MUL_1114 or MUL_1414 or MUL_1480 or MUL_1899 or MUL_3313 or MUL_4076 or MUL_4113 or MUL_4708

16. (S)-hydroxyoctanoyl-CoA:NAD+ oxidoreductase (MNXR2902_i), EC 1.1.1.211, 1.1.1.35
   H(+) + NADH(2-) + 3-oxooctanoyl-CoA ⇌ (S)-3-hydroxyoctanoyl-CoA + NAD(+)  (intracellular)
   Genes: MUL_0295

17. (S)-Hydroxyoctanoyl-CoA hydro-lyase (MNXR1867_i), EC 4.2.1.17, 4.2.1.74
   H2O + trans-oct-2-enoyl-CoA ⇌ (S)-3-hydroxyoctanoyl-CoA  (intracellular)
   Genes: MUL_0209 or MUL_0210 or MUL_0236 or MUL_0295 or MUL_0713 or MUL_0754 or MUL_0756 or MUL_0985 or MUL_1114 or MUL_1414 or MUL_1480 or MUL_1899 or MUL_3313 or MUL_4076 or MUL_4113 or MUL_4708

18. (S)-hydroxydecanoyl-CoA:NAD+ oxidoreductase (MNXR2903_i), EC 1.1.1.211, 1.1.1.35
   H(+) + NADH(2-) + 3-oxodecanoyl-CoA ⇌ (S)-3-hydroxydecanoyl-CoA + NAD(+)  (intracellular)
   Genes: MUL_0295

19. (S)-Hydroxydecanoyl-CoA hydro-lyase (MNXR1868_i), EC 4.2.1.17, 4.2.1.74
   H2O + trans-dec-2-enoyl-CoA ⇌ (S)-3-hydroxydecanoyl-CoA  (intracellular)
   Genes: MUL_0209 or MUL_0210 or MUL_0236 or MUL_0295 or MUL_0713 or MUL_0754 or MUL_0756 or MUL_0985 or MUL_1114 or MUL_1414 or MUL_1480 or MUL_1899 or MUL_3313 or MUL_4076 or MUL_4113 or MUL_4708

20. (S)-3-hydroxydodecanoyl-CoA:NAD+ oxidoreductase (MNXR2904_i), EC 1.1.1.211, 1.1.1.35
   H(+) + NADH(2-) + 3-oxolauroyl-CoA ⇌ (S)-3-hydroxylauroyl-CoA + NAD(+)  (intracellular)
   Genes: MUL_0295

21. (S)-3-Hydroxydodecanoyl-CoA hydro-lyase (MNXR1869_i), EC 4.2.1.17, 4.2.1.74
   H2O + trans-dodec-2-enoyl-CoA(4-) ⇌ (S)-3-hydroxylauroyl-CoA  (intracellular)
   Genes: MUL_0209 or MUL_0210 or MUL_0236 or MUL_0295 or MUL_0713 or MUL_0754 or MUL_0756 or MUL_0985 or MUL_1114 or MUL_1414 or MUL_1480 or MUL_1899 or MUL_3313 or MUL_4076 or MUL_4113 or MUL_4708

22. (S)-3-Hydroxytetradecanoyl-CoA:NAD+ oxidoreductase (MNXR2905_i), EC 1.1.1.211, 1.1.1.35
   H(+) + NADH(2-) + 3-oxotetradecanoyl-CoA ⇌ (S)-3-hydroxytetradecanoyl-CoA + NAD(+)  (intracellular)
   Genes: MUL_0295

23. (S)-3-Hydroxytetradecanoyl-CoA hydro-lyase (MNXR1870_i), EC 4.2.1.17, 4.2.1.74
   H2O + trans-tetradec-2-enoyl-CoA ⇌ (S)-3-hydroxytetradecanoyl-CoA  (intracellular)
   Genes: MUL_0209 or MUL_0210 or MUL_0236 or MUL_0295 or MUL_0713 or MUL_0754 or MUL_0756 or MUL_0985 or MUL_1114 or MUL_1414 or MUL_1480 or MUL_1899 or MUL_3313 or MUL_4076 or MUL_4113 or MUL_4708

24. (S)-3-Hydroxyhexadecanoyl-CoA:NAD+ oxidoreductase (MNXR2906_i), EC 1.1.1.211, 1.1.1.35
   H(+) + NADH(2-) + 3-oxopalmitoyl-CoA(4-) ⇌ NAD(+) + (S)-3-hydroxypalmitoyl-CoA  (intracellular)
   Genes: MUL_0295

25. (S)-3-Hydroxyhexadecanoyl-CoA hydro-lyase (MNXR1871_i), EC 4.2.1.17, 4.2.1.74
   H2O + (E)-hexadec-2-enoyl-CoA ⇌ (S)-3-hydroxypalmitoyl-CoA  (intracellular)
   Genes: MUL_0209 or MUL_0210 or MUL_0236 or MUL_0295 or MUL_0713 or MUL_0754 or MUL_0756 or MUL_0985 or MUL_1114 or MUL_1414 or MUL_1480 or MUL_1899 or MUL_3313 or MUL_4076 or MUL_4113 or MUL_4708